Menaquinone biosynthesis in Legionella santicrucis

Class: Quinol/quinone metabolism. Proteins placed by automatic annotation (unreviewed entries).

Sub-pathway: menaquinol from 1,4-dihydroxy-2-naphthoate
Step 2 of 2: demethylmenaquinone methyltransferase (EC 2.1.1.163); 2-methoxy-6-polyprenyl-1,4-benzoquinol methylase (EC 2.1.1.201). Genes: ubiE_1 (Lsan_0742, A0A0W0Z8Y4)
  a 2-demethylmenaquinol + S-adenosyl-L-methionine = a menaquinol + S-adenosyl-L-homocysteine + H(+) [RHEA:42640]
  a 2-methoxy-6-(all-trans-polyprenyl)benzene-1,4-diol + S-adenosyl-L-methionine = a 5-methoxy-2-methyl-3-(all-trans-polyprenyl)benzene-1,4-diol + S-adenosyl-L-homocysteine + H(+) [RHEA:28286]
